Pathway: Cyanoamino acid metabolism - Metabacillus sediminis
KEGG pathway msee00460
Organism: Metabacillus sediminis (Prokaryotes > Bacteria > Bacilli > Metabacillus)
The steps and any description are KEGG's general ones. This genome's genes are matched to them by orthology.
Only part of this genome's gene assignments is listed here.
Class: Metabolism > Metabolism of other amino acids

Reactions
* Dhurrin => (S)-4-Hydroxymandelonitrile. Dhurrin + H2O <=> (S)-4-Hydroxymandelonitrile + beta-D-Glucose (R10035, EC 3.2.1.21). Catalysed by beta-glucosidase: WCV65_20925.
* Glycine <=> L-Serine. 5,10-Methylenetetrahydrofolate + Glycine + H2O <=> Tetrahydrofolate + L-Serine (R00945, EC 2.1.2.1). Catalysed by glycine hydroxymethyltransferase: glyA (WCV65_19860).
* Prunasin => Mandelonitrile. Prunasin + H2O <=> Mandelonitrile + D-Glucose (R02558, EC 3.2.1.21). Catalysed by beta-glucosidase: WCV65_20925.
* Amygdalin => Prunasin. Prunasin + D-Glucose <=> Amygdalin + H2O (R02985, EC 3.2.1.21). Catalysed by beta-glucosidase: WCV65_20925.
* Lotaustralin => (2R)-2-Hydroxy-2-methylbutanenitrile. Lotaustralin + H2O <=> (2R)-2-Hydroxy-2-methylbutanenitrile + beta-D-Glucose (R10039, EC 3.2.1.21). Catalysed by beta-glucosidase: WCV65_20925.
* Linamarin => Acetone cyanohydrin. Linamarin + H2O <=> Acetone cyanohydrin + beta-D-Glucose (R10040, EC 3.2.1.21). Catalysed by beta-glucosidase: WCV65_20925.
